L-methionine biosynthesis via salvage pathway in Melghirimyces profundicolus

Class: Amino-acid biosynthesis. Proteins placed by automatic annotation (unreviewed entries).

Other members. Genes: C8P63_13716 (A0A2T6B2P5), C8P63_12176 (A0A2T6BGL8), C8P63_102171 (A0A2T6C8N4)
